Organism: Manihot esculenta
Source: MapMan bin assignment (MapMan store resource 540)

Genes assigned to this bin (2):
- LOC122723337 (cytochrome c oxidase copper chaperone 2-like)
- LOC110601615 (cytochrome c oxidase copper chaperone 1)

MapMan bin: Cellular respiration > oxidative phosphorylation > cytochrome c oxidase complex > accessory assembly components > component COX17
Identifier: 2.4.5.3.5
Parent bin: Cellular respiration > oxidative phosphorylation > cytochrome c oxidase complex > accessory assembly components
